External stimuli response > light > red/far red light > substrate adaptor of phytochrome signalling SCF ubiquitin ligase (AFR)
Brassica rapa, MapMan bin assignment (PLAZA 5.0)

Identifier: 26.1.1.5
Parent bin: External stimuli response > light > red/far red light

Genes assigned to this bin (2):
- BraA09t39166Z
- BraA09t41017Z
